A KEGG organism pathway
Organism: Haemophilus ducreyi (Prokaryotes > Bacteria > other Gammaproteobacteria > Haemophilus)
The steps and any description are KEGG's general ones. This genome's genes are matched to them by orthology.

## Reaction sequence 1
1) Acetyl-CoA <=> Acetyl phosphate. Acetyl-CoA + Orthophosphate <=> CoA + Acetyl phosphate (R00230, EC 2.3.1.8). Catalysed by phosphate acetyltransferase: pta (HD_1457).
2) Acetyl phosphate <=> Acetate. ATP + Acetate <=> ADP + Acetyl phosphate (R00315, EC 2.7.2.1). Catalysed by acetate kinase: ackA (HD_1456).

The pathway described above: Taurine and hypotaurine metabolism - Haemophilus ducreyi
KEGG pathway hdu00430
Class: Metabolism > Metabolism of other amino acids

## Modules complete in this genome
- Phosphate acetyltransferase-acetate kinase pathway, acetyl-CoA => acetate (M00579)
